One subsystem of EMBL GEMs Vibrio alginolyticus NBRC 15630 ATCC 17749, a genome-scale metabolic model of Vibrio alginolyticus NBRC 15630 ATCC 17749: 6 reactions and 5 genes.
The model file names no subsystems; reactions are grouped by the subsystem or pathway that their identifiers have in BiGG, VMH, KEGG or MetaCyc, so a group may be only a fragment of its pathway.

reaction | equation | compartment | EC | gene rule | PMID
Palmitoyl CoA desaturase  n C160CoA   n C161CoA | H+ + NADPH + O2 + Palmitoyl-CoA (n-C16:0CoA) -> 2 H2O + Hexadecenoyl-CoA (n-C16:1CoA) + NADP+ | cytosol | 1.14.19.1 | WP_017821552.1 | -
Stearoyl CoA desaturase  n C180CoA   n C181CoA | H+ + NADPH + O2 + Stearoyl-CoA (n-C18:0CoA) -> 2 H2O + NADP+ + Octadecenoyl-CoA (n-C18:1CoA) | cytosol | 1.14.19.1 | WP_017821552.1 | -
Fatty acid oxidation (tetradecanoate) | ATP + 7 CoA + 6 FAD + 6 H2O + 6 NAD+ + Tetradecanoate (n-C14:0) -> 7 Acetyl-CoA + AMP + 6 FADH2 + 6 H+ + 6 NADH + Diphosphate | cytosol | - | fadD and WP_005385392.1 and WP_006743176.1 and WP_017821926.1 | -
FAO10 | ATP + 9 CoA + 7 FAD + 8 H2O + 8 NAD+ + Octadecenoate (n-C18:1) -> 9 Acetyl-CoA + AMP + 7 FADH2 + 8 H+ + 8 NADH + Diphosphate | cytosol | - | - | -
Fatty acid oxidation (n-C16:0) | ATP + 8 CoA + 7 FAD + 7 H2O + Hexadecanoate (n-C16:0) + 7 NAD+ -> 8 Acetyl-CoA + AMP + 7 FADH2 + 7 H+ + 7 NADH + Diphosphate | cytosol | - | fadD and WP_005385392.1 and WP_006743176.1 and WP_017821926.1 | -
Fatty acid oxidation (octadecanoate) | ATP + 9 CoA + 8 FAD + 8 H2O + 8 NAD+ + Octadecanoate (n-C18:0) -> 9 Acetyl-CoA + AMP + 8 FADH2 + 8 H+ + 8 NADH + Diphosphate | cytosol | - | fadD and WP_005385392.1 and WP_006743176.1 and WP_017821926.1 | -

Genes: WP_017821552.1, fadD, WP_005385392.1, WP_006743176.1, WP_017821926.1

Subsystem: Fatty Acid Metabolism